beta-Lactam resistance - Abiotrophia defectiva
KEGG pathway adc01501
Organism: Abiotrophia defectiva (Prokaryotes > Bacteria > Bacilli > Abiotrophia)
Genes are placed on KEGG's reference pathway by orthology. The organism may not use every step.
Only part of this genome's gene assignments is listed here.
Class: Human Diseases > Drug resistance: antimicrobial

The beta-lactam antibiotics are the most widely used group of antibiotics, which exert their effect by interfering with the structural crosslinking of peptidoglycans in bacterial cell walls. Over the past decades, a rapid increase in the number of beta-lactam-resistant clinical isolates is observed. Bacterial resistance to beta-lactam antibiotics can be achieved by any of the following strategies: producing inactivating enzymes called beta-lactamases, altering the beta-lactam targets of penicillin-binding proteins (PBPs), reducing transport of beta-lactams into the periplasmic space via changes in porins, and using the mechanisms for exclusion of beta-lactams by way of efflux pumps. Resistance may result from intrinsic properties of organisms, through gene mutations, and through plasmid- and transposon-specified genes.

Interactions and regulation (reference wiring, genes placed by orthology):
* Key: -> activation, -| inhibition, => induced expression, =| repressed expression, --- binding, -+- dissociation, ..> indirect effect, -/- lost interaction, ... state change.
* beta-Lactam antibiotics -| FOC79_08250 [mrcA]; FOC79_01685 [pbp2A]
* beta-Lactam antibiotics -> FOC79_00010 [oppC] (indirect effect)

Genes:
* FOC79_08250: PBP1A family penicillin-binding protein [K05366; EC 2.4.99.28, 3.4.16.4]
* FOC79_01685: PBP1A family penicillin-binding protein [K12555; EC 2.4.99.28, 3.4.16.4]
* FOC79_00010: ABC transporter permease [K15582]
